# Acemetacin Action Pathway (SMP0126084, PW127662)

Organism: Homo sapiens
Category: Metabolite Pathway / Drug Action

## Summary
Acemetacin is highly metabolized and degraded by esterolytic cleavage to form its major and active metabolite indometacin. Indomethacin is a nonsteroidal anti-inflammatory (NSAID) used for the symptomatic management of chronic musculoskeletal pain conditions and to induce closure of a hemodynamically significant patent ductus arteriosus in premature infants. This drug is not FDA, Canada or EMA approved. It has analgesic, antipyretic, and anti-inflammatory effects. It targets the prostaglandin G/H synthase-1 (COX-1) and prostaglandin G/H synthase-2 (COX-2) in the cyclooxygenase pathway. The cyclooxygenase pathway begins in the cytosol with phospholipids being converted into arachidonic acid by the action of phospholipase A2. The rest of the pathway occurs on the endoplasmic reticulum membrane, where prostaglandin G/H synthase 1 & 2 convert arachidonic acid into prostaglandin H2. Prostaglandin H2 can either be converted into thromboxane A2 via thromboxane A synthase, prostacyclin/prostaglandin I2 via prostacyclin synthase or prostaglandin E2 via prostaglandin E synthase. COX-2 is an inducible enzyme, and during inflammation, it is responsible for prostaglandin synthesis. It leads to the formation of prostaglandin E2 which is responsible for contributing to the inflammatory response by activating immune cells and for increasing pain sensation by acting on pain fibers. Indomethacin inhibits the action of COX-1 and COX-2 on the endoplasmic reticulum membrane. This reduces the formation of prostaglandin H2 and therefore, prostaglandin E2 (PGE2). The low concentration of prostaglandin E2 attenuates the effect it has on stimulating immune cells and pain fibers, consequently reducing inflammation and pain. Fever is triggered by inflammatory and infectious diseases. Cytokines are produced in the central nervous system (CNS) during an inflammatory response. These cytokines induce COX-2 production that increases the synthesis of prostaglandin, specifically prostaglandin E2 which adjusts hypothalamic temperature control by increasing heat production. Because indomethacin decreases PGE2 in the CNS, it has an antipyretic effect. In clinical trials, acemetacin exhibits better gastric tolerability compared to its active metabolite indometacin.

## Proteins
Prostaglandin G/H synthase 1 (PTGS1, P23219); Prostaglandin G/H synthase 2 (PTGS2, P35354); Solute carrier family 22 member 6 (SLC22A6, Q4U2R8); Prostaglandin E synthase (PTGES, O14684); Prostacyclin synthase (PTGIS, Q16647); Thromboxane-A synthase (TBXAS1, P24557); Thromboxane-A synthase (TBXAS1, Q9HD82); Cytosolic phospholipase A2 (PLA2G4A, P47712); UDP-glucuronosyltransferase 2B7 (UGT2B7, P16662)

## Compounds and other labels in the diagram
Acceptor; Arachidonic acid; Calcium; Glutathione; Indomethacin; Inhibition; Liver; Oxygen; Prostaglandin E2; Prostaglandin G2; Prostaglandin H2; Prostaglandin I2; Prostaglandins; Reduced acceptor; Thromboxane A2; Water

## Reactions among these elements
1. Arachidonic acid + 2 Oxygen => Prostaglandin G2; catalysed by Prostaglandin G/H synthase 1 (PTGS1), Prostaglandin G/H synthase 2 (PTGS2)
2. Prostaglandin G2 => Prostaglandin H2 + Water; catalysed by Prostaglandin G/H synthase 1 (PTGS1), Prostaglandin G/H synthase 2 (PTGS2)
3. Prostaglandin H2 => Thromboxane A2; catalysed by Thromboxane-A synthase  (TBXAS1)
4. Prostaglandin H2 => Prostaglandin I2; catalysed by Prostacyclin synthase (PTGIS)
5. Prostaglandin H2 => Prostaglandin E2; catalysed by Prostaglandin E synthase (PTGES)
6. Arachidonic acid => Prostaglandin G2; catalysed by Prostaglandin G/H synthase 1 (PTGS1), Prostaglandin G/H synthase 2 (PTGS2)
7. Arachidonic acid => Prostaglandin H2; catalysed by Prostaglandin G/H synthase 1 (PTGS1), Prostaglandin G/H synthase 2 (PTGS2)

## References
PMID 29126136, PMID 6587139, PMID 6968219, PMID 1888622, PMID 7191306, PMID 9305847, PMID 10377395, PMID 10760517, PMID 8185632, PMID 11281454, PMID 11780052, PMID 1714723